# Lipopolysaccharide biosynthesis - Citrobacter rodentium
KEGG pathway cro00540
Organism: Citrobacter rodentium (Prokaryotes > Bacteria > Enterobacteria > Citrobacter)
Projected from a reference pathway through KEGG orthologs, so not all of it need apply to this organism.
Class: Metabolism > Glycan biosynthesis and metabolism

Lipopolysaccharide (LPS) is the major component of the outer membrane of Gram-negative bacteria consisting of three domains: a hydrophobic anchor called lipid A, a non-repeating core oligosaccharide (OS) and a repetitive glycan polymer called O-antigen or O-polysaccharide (O-PS). The enzymes for the biosynthesis of lipid A are well conserved among Gram-negative bacterial species. The core OS connecting lipid A with O-antigen is divided into inner and outer parts. Five core types, K-12 and R1-R4, are identified in Escherichia coli, with the common inner part composed of Kdo (ketodeoxyoctulosonic acid) and Hep (heptose) residues and the outer part made of various sugar residues. O-antigen is the most variable part used for serotyping of pathogenic Escherichia coli, where about 170 types are known. All three domains are involved in toxicity, pathogenicity, antimicrobial resistance and other activities.

KDO2-lipid A biosynthesis, Raetz pathway, LpxL-LpxM type (module M00060, complete in this genome):
1. UDP-N-acetyl-alpha-D-glucosamine => UDP-3-O-(3-hydroxytetradecanoyl)-N-acetylglucosamine. (3R)-3-Hydroxytetradecanoyl-[acyl-carrier protein] + UDP-N-acetyl-alpha-D-glucosamine <=> Acyl-carrier protein + UDP-3-O-(3-hydroxytetradecanoyl)-N-acetylglucosamine (R04567, EC 2.3.1.129). Catalysed by UDP-N-acetylglucosamine acyltransferase: lpxA (ROD_01841).
2. UDP-3-O-(3-hydroxytetradecanoyl)-N-acetylglucosamine => UDP-3-O-(3-hydroxytetradecanoyl)-D-glucosamine. UDP-3-O-(3-hydroxytetradecanoyl)-N-acetylglucosamine + H2O <=> UDP-3-O-(3-hydroxytetradecanoyl)-D-glucosamine + Acetate (R04587, EC 3.5.1.108). Catalysed by UDP-3-O-[3-hydroxymyristoyl] N-acetylglucosamine deacetylase: lpxC (ROD_01021).
3. UDP-3-O-(3-hydroxytetradecanoyl)-D-glucosamine => UDP-2,3-bis(3-hydroxytetradecanoyl)glucosamine. UDP-3-O-(3-hydroxytetradecanoyl)-D-glucosamine + (3R)-3-Hydroxytetradecanoyl-[acyl-carrier protein] <=> UDP-2,3-bis(3-hydroxytetradecanoyl)glucosamine + Acyl-carrier protein (R04550, EC 2.3.1.191). Catalysed by UDP-3-O-[3-hydroxymyristoyl] glucosamine N-acyltransferase: lpxD (ROD_01821).
4. UDP-2,3-bis(3-hydroxytetradecanoyl)glucosamine => Lipid X. UDP-2,3-bis(3-hydroxytetradecanoyl)glucosamine + H2O <=> UMP + Lipid X (R04549, EC 3.6.1.54). Catalysed by UDP-2,3-diacylglucosamine hydrolase: lpxH (ROD_05561).
5. UDP-2,3-bis(3-hydroxytetradecanoyl)glucosamine + Lipid X => Lipid A disaccharide. UDP-2,3-bis(3-hydroxytetradecanoyl)glucosamine + Lipid X <=> UDP + Lipid A disaccharide (R04606, EC 2.4.1.182). Catalysed by lipid-A-disaccharide synthase: lpxB (ROD_01851).
6. Lipid A disaccharide => 2,3,2'3'-Tetrakis(3-hydroxytetradecanoyl)-D-glucosaminyl-1,6-beta-D-glucosamine 1,4'-bisphosphate. ATP + Lipid A disaccharide <=> ADP + 2,3,2'3'-Tetrakis(3-hydroxytetradecanoyl)-D-glucosaminyl-1,6-beta-D-glucosamine 1,4'-bisphosphate (R04657, EC 2.7.1.130). Catalysed by tetraacyldisaccharide 4'-kinase: lpxK (ROD_09831).
7. 2,3,2'3'-Tetrakis(3-hydroxytetradecanoyl)-D-glucosaminyl-1,6-beta-D-glucosamine 1,4'-bisphosphate => 3-Deoxy-D-manno-octulosonyl-lipid IV(A). 2,3,2'3'-Tetrakis(3-hydroxytetradecanoyl)-D-glucosaminyl-1,6-beta-D-glucosamine 1,4'-bisphosphate + CMP-3-deoxy-D-manno-octulosonate <=> 3-Deoxy-D-manno-octulosonyl-lipid IV(A) + CMP (R04658, EC 2.4.99.12). Catalysed by 3-deoxy-D-manno-octulosonic-acid transferase: kdtA (ROD_41831).
8. 3-Deoxy-D-manno-octulosonyl-lipid IV(A) => KDO2-lipid IVA. 3-Deoxy-D-manno-octulosonyl-lipid IV(A) + CMP-3-deoxy-D-manno-octulosonate <=> KDO2-lipid IVA + CMP (R05074, EC 2.4.99.13). Catalysed by 3-deoxy-D-manno-octulosonic-acid transferase: kdtA.
9. KDO2-lipid IVA => Lauroyl-KDO2-lipid IV(A). Dodecanoyl-[acyl-carrier protein] + KDO2-lipid IVA <=> Lauroyl-KDO2-lipid IV(A) + Acyl-carrier protein (R05146, EC 2.3.1.241). Catalysed by Kdo2-lipid IVA lauroyltransferase/acyltransferase: htrB (ROD_11131).
10. Lauroyl-KDO2-lipid IV(A) => KDO2-lipid A. Tetradecanoyl-[acp] + Lauroyl-KDO2-lipid IV(A) <=> KDO2-lipid A + Acyl-carrier protein (R05075, EC 2.3.1.243). Catalysed by lauroyl-Kdo2-lipid IVA myristoyltransferase: msbB (ROD_18961).

Further reactions:
1-Dephospho-KDO2-lipid A => 1-PEtN-KDO2-lipid A. Phosphatidylethanolamine + 1-Dephospho-KDO2-lipid A <=> Diacylglycerol + 1-PEtN-KDO2-lipid A (R12202, EC 2.7.8.43). Catalysed by lipid A ethanolaminephosphotransferase: ROD_34841.
Lipid IIA => Lipid IIB. Palmitoylphosphatidylcholine + Lipid IIA <=> 2-Acyl-sn-glycero-3-phosphocholine + Lipid IIB (R12206, EC 2.3.1.251). Catalysed by lipid IVA palmitoyltransferase: pagP (ROD_06371).
2,3,2'3'-Tetrakis(3-hydroxytetradecanoyl)-D-glucosaminyl-1,6-beta-D-glucosamine 1,4'-bisphosphate => Lipid IVB. Palmitoylphosphatidylcholine + 2,3,2'3'-Tetrakis(3-hydroxytetradecanoyl)-D-glucosaminyl-1,6-beta-D-glucosamine 1,4'-bisphosphate <=> 2-Acyl-sn-glycero-3-phosphocholine + Lipid IVB (R12187, EC 2.3.1.251). Catalysed by lipid IVA palmitoyltransferase: pagP.
Deacyl-lipid IVA => Deacyl-lipid IVB. Palmitoylphosphatidylcholine + Deacyl-lipid IVA <=> 2-Acyl-sn-glycero-3-phosphocholine + Deacyl-lipid IVB (R12200, EC 2.3.1.251). Catalysed by lipid IVA palmitoyltransferase: pagP.
KDO2-lipid IVA => (9Z)-Hexadec-9-enoyl-KDO2-lipid IV(A). Hexadecenoyl-[acyl-carrier protein] + KDO2-lipid IVA <=> (9Z)-Hexadec-9-enoyl-KDO2-lipid IV(A) + Acyl-carrier protein (R10906, EC 2.3.1.242). Catalysed by KDO2-lipid IV(A) palmitoleoyltransferase: lpxP (ROD_27921).
(9Z)-Hexadec-9-enoyl-KDO2-lipid IV(A) => Palmitoleoyl-myristoyl-KDO2-lipid A. Tetradecanoyl-[acp] + (9Z)-Hexadec-9-enoyl-KDO2-lipid IV(A) <=> Palmitoleoyl-myristoyl-KDO2-lipid A + Acyl-carrier protein (R12197, EC 2.3.1.243). Catalysed by lauroyl-Kdo2-lipid IVA myristoyltransferase: msbB.
KDO2-lipid A => KDO2-lipid A 1-diphosphate. di-trans,poly-cis-Undecaprenyl diphosphate + KDO2-lipid A <=> di-trans,poly-cis-Undecaprenyl phosphate + KDO2-lipid A 1-diphosphate (R11186, EC 2.7.4.29). Catalysed by Kdo2-lipid A phosphotransferase: ROD_23051.
KDO2-lipid A => PEtN-KDO2-lipid A. Phosphatidylethanolamine + KDO2-lipid A <=> 1,2-Diacyl-sn-glycerol + PEtN-KDO2-lipid A (R11204, EC 2.7.8.42). Catalysed by KDO II ethanolaminephosphotransferase: eptb (ROD_42621).
KDO2-lipid A => KDO2-lipid A 1-(2-aminoethyl diphosphate). Phosphatidylethanolamine + KDO2-lipid A <=> Diacylglycerol + KDO2-lipid A 1-(2-aminoethyl diphosphate) (R11555, EC 2.7.8.43). Catalysed by lipid A ethanolaminephosphotransferase: ROD_34841.
KDO2-lipid A 1-(2-aminoethyl diphosphate) => KDO2-lipid A 1,4'-bis(2-aminoethyl diphosphate). Phosphatidylethanolamine + KDO2-lipid A 1-(2-aminoethyl diphosphate) <=> Diacylglycerol + KDO2-lipid A 1,4'-bis(2-aminoethyl diphosphate) (R11557, EC 2.7.8.43). Catalysed by lipid A ethanolaminephosphotransferase: ROD_34841.
KDO2-lipid A => C16-KDO2-lipid A. Palmitoylphosphatidylcholine + KDO2-lipid A <=> 2-Acyl-sn-glycero-3-phosphocholine + C16-KDO2-lipid A (R12211, EC 2.3.1.251). Catalysed by lipid IVA palmitoyltransferase: pagP.
Octadecanoyl-[acyl-carrier protein] + H. pylori KDO2-lipid IVA <=> Stearoyl-KDO2-lipid IVA + Acyl-carrier protein (R12193, EC 2.3.1.-). Catalysed by Kdo2-lipid IVA lauroyltransferase/acyltransferase: htrB.
3-Deoxy-D-manno-octulosonyl-lipid IV(A) + CMP-3-deoxy-D-manno-octulosonate <=> Di[3-deoxy-D-manno-octulosonyl]-lipid IV(A) + CMP (R06285, EC 2.4.99.13). Catalysed by 3-deoxy-D-manno-octulosonic-acid transferase: kdtA.

Other genes on the map:
rfaC (ROD_41961): lipopolysaccharide heptosyltransferase 1 [K02841; EC 2.4.99.23]
rfaF (ROD_41971): ADP-heptose-LPS heptosyltransferase II [K02843; EC 2.4.99.24]
rfaP (ROD_41871): heptosyl-I-kinase [K02848; EC 2.7.1.235]
ROD_37901: putative membrane protein [K19353; EC 2.7.8.-]
rfaQ (ROD_41851): heptosyl-III-transferase [K02849; EC 2.4.99.25]
ROD_42011: putative glycosyl transferase [K19354; EC 2.4.1.-]
rfaY (ROD_41921): lipopolysaccharide core biosynthesis protein [K02850; EC 2.7.1.-]
rfaZ (ROD_41931): lipopolysaccharide core biosynthesis protein RfaZ [K12981; EC 2.4.99.-]
rfaS (ROD_41881): lipopolysaccharide core biosynthesis protein RfaS [K12986; EC 2.4.1.-]
rfaG (ROD_41861): UDP-glucose:(heptosyl) LPS alpha-1,3-glucosyltransferase [K02844; EC 2.4.1.-]
rfaB (ROD_41891): lipopolysaccharide 1,6-galactosyltransferase [K02840; EC 2.4.1.-]
rfaI (ROD_41901): UDP-galactose:(glucosyl) LPS alpha-1,3-galactosyltransferase [K03275; EC 2.4.1.-]
rfaJ (ROD_41911): UDP-glucose:(galactosyl) LPS alpha-1,2-glucosyltransferase [K03276; EC 2.4.1.-]
rfaK (ROD_41941): lipopolysaccharide 1,2-N-acetylglucosaminetransferase [K03280; EC 2.4.1.56]
rfaL (ROD_41951): lipid A-core:O-antigen ligase [K02847; EC 2.4.99.26]

Compounds on the reference map, across all species:
UDP-N-acetyl-alpha-D-glucosamine; Acyl-carrier protein; 3-Deoxy-D-manno-octulosonate; Octadecanoyl-[acyl-carrier protein]; CMP-3-deoxy-D-manno-octulosonate; UDP-2,3-bis(3-hydroxytetradecanoyl)glucosamine; UDP-3-O-(3-hydroxytetradecanoyl)-N-acetylglucosamine; Lipid X; 2,3,2'3'-Tetrakis(3-hydroxytetradecanoyl)-D-glucosaminyl-1,6-beta-D-glucosamine 1,4'-bisphosphate; Lipid A disaccharide; Dodecanoyl-[acyl-carrier protein]; Tetradecanoyl-[acp]; UDP-3-O-(3-hydroxytetradecanoyl)-D-glucosamine; 3-Deoxy-D-manno-octulosonyl-lipid IV(A); KDO2-lipid IVA; KDO2-lipid A; Lauroyl-KDO2-lipid IV(A); ADP-L-glycero-beta-D-manno-heptose; Undecaprenyl phosphate alpha-L-Ara4N; 4-O-Phospho-alpha-Kdo-(2->6)-lipid IVA; Lipid IIA; alpha-Kdo-(2->4)-alpha-Kdo-(2->6)-[4-P-L-Ara4N]-lipid A; (9Z)-Hexadec-9-enoyl-KDO2-lipid IV(A); KDO2-lipid A 1-diphosphate; PEtN-KDO2-lipid A; KDO2-lipid A 1-(2-aminoethyl diphosphate); KDO2-lipid A 1,4'-bis(2-aminoethyl diphosphate); Lipid IVB; Deacyl-lipid IVB; Deacyl-lipid IVA; H. pylori KDO2-lipid A; Palmitoleoyl-myristoyl-KDO2-lipid A; 3'-O-Deacylated KDO2-lipid A; C16-KDO2-lipid A; 1-Dephospho-KDO2-lipid A; 1-PEtN-KDO2-lipid A; 1-PEtN-KDO-lipid A; 4'-Dephosphorylated 1-PEtN-KDO-lipid A; H. pylori KDO-lipid A; Stearoyl-KDO2-lipid IVA; Lipid IIB; (S)-2-Hydroxymyristate-modified lipid A; H. pylori KDO2-lipid IVA

Modules complete in this genome:
KDO2-lipid A biosynthesis, Raetz pathway, LpxL-LpxM type (M00060)

Related pathways:
Amino sugar and nucleotide sugar metabolism; Biosynthesis of various nucleotide sugars
